L-arginine biosynthesis in Apophysomyces ossiformis

Class: Amino-acid biosynthesis. Proteins placed by automatic annotation (unreviewed entries).

Sub-pathway: N(2)-acetyl-L-ornithine from L-glutamate
Step 1 of 4: amino-acid N-acetyltransferase (EC 2.3.1.1). Genes: ARG2 (EC973_003523, A0A8H7EQJ1)
  L-glutamate + acetyl-CoA = N-acetyl-L-glutamate + CoA + H(+) [RHEA:24292]
Step 1 of 4: amino-acid N-acetyltransferase (EC 2.3.1.1); glutamate N-acetyltransferase (EC 2.3.1.35). Genes: EC973_009652 (A0A8H7BVD9)
  L-glutamate + acetyl-CoA = N-acetyl-L-glutamate + CoA + H(+) [RHEA:24292]
  N(2)-acetyl-L-ornithine + L-glutamate = N-acetyl-L-glutamate + L-ornithine [RHEA:15349]
Step 2 of 4: acetylglutamate kinase (EC 2.7.2.8). Genes: EC973_006612 (A0A8H7BUZ3)
  N-acetyl-L-glutamate + ATP = N-acetyl-L-glutamyl 5-phosphate + ADP [RHEA:14629]

Not placed at a step:
Other members. Genes: ARG1 (EC973_006611, A0A8H7BQD7), ARG8 (EC973_002167, A0A8H7ENT3)
